Organism: Mus musculus (translated from human by orthology)
Evidence: text mining, prediction, high-throughput screens or automatic expansion of pathway diagrams; not curated as such by hand

Text-mined or predicted regulation:
Transcription factors without a cited paper, each regulates transcription of [this gene product]: Cebpa, Ctcf, E2f1, Egr1, Esr1, Ets1, Foxa1, Hnf4a, Tal1, Tfap2c [PAZAR, DoRothEA confidence D]; Cebpb [ENCODE-distal]; Cebpz, Irf3, Tgif2 [ReMap, DoRothEA confidence D]; Fos [ENCODE-proximal, PAZAR, DoRothEA confidence D]; Nfya [ENCODE-proximal, ReMap, DoRothEA confidence D]; Nfyb, Sp1 [ENCODE-proximal]

Target: Gm14403
Identifier: A2BFU4